Ectoine biosynthesis in Peribacillus asahii

Class: Amine and polyamine biosynthesis. Proteins placed by automatic annotation (unreviewed entries).

Sub-pathway: L-ectoine from L-aspartate 4-semialdehyde
Step 1 of 3: diaminobutyrate--2-oxoglutarate transaminase (EC 2.6.1.76). Genes: D1953_08440 (A0A398BA69)
  L-2,4-diaminobutanoate + 2-oxoglutarate = L-aspartate 4-semialdehyde + L-glutamate [RHEA:11160]
